One subsystem of 16bestgem Ectocarpus fasciculatus MALE, a genome-scale metabolic model of Ectocarpus fasciculatus: 3 reactions and 16 genes.

reaction | equation | compartment | EC | gene rule | PMID
Acetyl-CoA:acetyl-CoA C-acetyltransferase | 2 acetyl-CoA ⇌ acetoacetyl-CoA + CoA | cytosol | - | (E_fasciculatus_M_contig8_17513_1) or (E_fasciculatus_M_contig2_6427_1) or (E_fasciculatus_M_contig123_2286_1) or (E_fasciculatus_M_contig171_5097_1) or (E_fasciculatus_M_contig253_8487_1) or (E_fasciculatus_M_contig237_7919_1) or (E_fasciculatus_M_contig413_12780_1) | -
(S)-3-Hydroxybutanoyl-CoA:NAD+ oxidoreductase | (S)-3-hydroxybutanoyl-CoA + NAD+ ⇌ acetoacetyl-CoA + NADH + H+ | cytosol | - | (E_fasciculatus_M_contig253_8487_1) or (E_fasciculatus_M_contig106_1095_1) or (E_fasciculatus_M_contig123_2286_1) or (E_fasciculatus_M_contig30_10196_1) or (E_fasciculatus_M_contig153_4142_1 and E_fasciculatus_M_contig32_10662_1) or (E_fasciculatus_M_contig4_12407_1) or (E_fasciculatus_M_contig7_16531_1) or (E_fasciculatus_M_contig2_6375_1) or (E_fasciculatus_M_contig212_7134_1) | -
long-chain-acyl-CoA dehydrogenase | (5Z)-tetradecenoyl-CoA + an oxidized electron-transfer flavoprotein + H+ → (2E,5Z)-tetradecenoyl-CoA + a reduced electron-transfer flavoprotein | cytosol | - | E_fasciculatus_M_contig90_18604_1 | -

Genes: E_fasciculatus_M_contig8_17513_1, E_fasciculatus_M_contig2_6427_1, E_fasciculatus_M_contig123_2286_1, E_fasciculatus_M_contig171_5097_1, E_fasciculatus_M_contig253_8487_1, E_fasciculatus_M_contig237_7919_1, E_fasciculatus_M_contig413_12780_1, E_fasciculatus_M_contig106_1095_1, E_fasciculatus_M_contig30_10196_1, E_fasciculatus_M_contig153_4142_1, E_fasciculatus_M_contig32_10662_1, E_fasciculatus_M_contig4_12407_1, E_fasciculatus_M_contig7_16531_1, E_fasciculatus_M_contig2_6375_1, E_fasciculatus_M_contig212_7134_1, E_fasciculatus_M_contig90_18604_1

Subsystem: oleate beta-oxidation